2663847.3 (emmamglass/ProbioticsAndWomensHealth): Metabolism of xenobiotics by cytochrome P450
Organism: Arsenicicoccus cauae
21 reactions and 6 genes.
The model file names no subsystems; reactions are grouped by the subsystem or pathway that their identifiers have in BiGG, VMH, KEGG or MetaCyc, so a group may be only a fragment of its pathway.
Gene identifiers with a prefix, such as hsi:BOX17_13615, appear to be sequence matches in KEGG and can belong to other species.

1. glutathione-S-transferase, EC 2.5.1.18
   2,3-Epoxyaflatoxin B1 + GSH <-> Aflatoxin B1exo-8,9-epoxide-GSH  (cytosol)
   Genes: hsi:BOX17_13615 or bbt:BBta_6889

2. 1,1-Dichloroethylene-Epoxide:Glutathione S-(Chloroepoxyethyl)Transferase [2-(S-Glutathionyl)Acetyl-Chloride-Forming], EC 2.5.1.18
   2,2-Dichlorooxirane + GSH <-> 2-(S-Glutathionyl)acetyl chloride + Cl- + H+  (cytosol)
   Genes: hsi:BOX17_13615 or bbt:BBta_6889

3. Trichloroethene:Glutathione S-(1,2-Dichlorovinyl)Transferase, EC 2.5.1.18
   TCE + GSH <-> DCVG + H+ + Cl-  (cytosol)
   Genes: hsi:BOX17_13615 or bbt:BBta_6889

4. 2-(S-Glutathionyl)Acetyl-Chloride:Glutathione 2-(S-Glutathionyl)Acetyltransferase, EC 2.5.1.18
   GSH + 2-(S-Glutathionyl)acetyl chloride <-> 2-(S-Glutathionyl)acetyl glutathione + H+ + Cl-  (cytosol)
   Genes: hsi:BOX17_13615 or bbt:BBta_6889

5. Chloroacetyl-Chloride:Glutathione S-Chloroacetyltransferase, EC 2.5.1.18
   Chloroacetyl chloride + GSH <-> S-(2-Chloroacetyl)glutathione + H+ + Cl-  (cytosol)
   Genes: hsi:BOX17_13615 or bbt:BBta_6889

6. 1-Nitro-5-Hydroxy-6-Glutathionyl-5,6-Dihydronaphthalene Glutathione-Lyase (Epoxide-Forming), EC 2.5.1.18
   1-Nitronaphthalene-5,6-oxide + GSH <-> 1-Nitro-5-hydroxy-6-glutathionyl-5,6-dihydronaphthalene  (cytosol)
   Genes: hsi:BOX17_13615 or bbt:BBta_6889

7. 1-Nitro-7-Hydroxy-8-Glutathionyl-7,8-Dihydronaphthalene Glutathione-Lyase (Epoxide-Forming), EC 2.5.1.18
   1-Nitronaphthalene-7,8-oxide + GSH <-> 1-Nitro-7-hydroxy-8-glutathionyl-7,8-dihydronaphthalene  (cytosol)
   Genes: hsi:BOX17_13615 or bbt:BBta_6889

8. 2,3-Dihydro-2-S-Glutathionyl-3-Hydroxy Bromobenzene Glutathione-Lyase (Epoxide-Forming), EC 2.5.1.18
   Bromobenzene-2,3-oxide + GSH <-> 2,3-Dihydro-2-S-glutathionyl-3-hydroxy bromobenzene  (cytosol)
   Genes: hsi:BOX17_13615 or bbt:BBta_6889

9. 7,8-dihydro-7-hydroxy-8-S-glutathionyl-benzo[a]pyrene hydrolase, EC 2.5.1.18
   Benzo[a]pyrene-cis-7,8-dihydrodiol + GSH <-> 7,8-Dihydro-7-hydroxy-8-S-glutathionyl-benzo[a]pyrene + H2O  (cytosol)
   Genes: hsi:BOX17_13615 or bbt:BBta_6889

10. (1S)-Hydroxy-(2S)-Glutathionyl-1,2-Dihydronaphthalene Glutathione-Lyase (Epoxide-Forming), EC 2.5.1.18
   (1S,2R)-Naphthalene epoxide + GSH <-> (1S)-Hydroxy-(2S)-glutathionyl-1,2-dihydronaphthalene  (cytosol)
   Genes: hsi:BOX17_13615 or bbt:BBta_6889

11. S-(2,2-Dichloro-1-Hydroxy)Ethyl-Glutathione 2,2-Dichloroacetaldehyde-Lyase (Glutathione-Forming), EC 2.5.1.18
   2,2-Dichloroacetaldehyde + GSH <-> S-(2,2-Dichloro-1-hydroxy)ethyl glutathione  (cytosol)
   Genes: hsi:BOX17_13615 or bbt:BBta_6889

12. 4,5-Dihydro-4-Hydroxy-5-S-Glutathionyl-Benzo[A]Pyrene Glutathione-Lyase (Epoxide-Forming), EC 2.5.1.18
   Benzo[a]pyrene-4,5-oxide + GSH <-> 4,5-Dihydro-4-hydroxy-5-S-glutathionyl-benzo[a]pyrene  (cytosol)
   Genes: hsi:BOX17_13615 or bbt:BBta_6889

13. 2-Bromoacetaldehyde:Glutathione S-(Formylmethyl)Transferase, EC 2.5.1.18
   2-Bromoacetaldehyde + GSH <-> HBr + S-(Formylmethyl)glutathione + H+  (cytosol)
   Genes: hsi:BOX17_13615 or bbt:BBta_6889

14. 1,2-Dibromoethane:Glutathione Ethylenetransferase, EC 2.5.1.18
   1,2-Dibromoethane + GSH <-> Glutathione episulfonium ion + H+ + 2 HBr  (cytosol)
   Genes: hsi:BOX17_13615 or bbt:BBta_6889

15. (1R)-Glutathionyl-(2R)-Hydroxy-1,2-Dihydronaphthalene Glutathione-Lyase (Epoxide-Forming), EC 2.5.1.18
   GSH + (1S,2R)-Naphthalene epoxide <-> (1R)-Glutathionyl-(2R)-hydroxy-1,2-dihydronaphthalene  (cytosol)
   Genes: hsi:BOX17_13615 or bbt:BBta_6889

16. 3,4-Dihydro-3-Hydroxy-4-S-Glutathionyl Bromobenzene Glutathione-Lyase (Epoxide-Forming), EC 2.5.1.18
   Bromobenzene-3,4-oxide + GSH <-> 3,4-Dihydro-3-hydroxy-4-S-glutathionyl bromobenzene  (cytosol)
   Genes: hsi:BOX17_13615 or bbt:BBta_6889

17. 1-Nitro-5-Glutathionyl-6-Hydroxy-5,6-Dihydronaphthalene Glutathione-Lyase (Epoxide-Forming), EC 2.5.1.18
   GSH + 1-Nitronaphthalene-5,6-oxide <-> 1-Nitro-5-glutathionyl-6-hydroxy-5,6-dihydronaphthalene  (cytosol)
   Genes: hsi:BOX17_13615 or bbt:BBta_6889

18. (1R)-Hydroxy-(2R)-Glutathionyl-1,2-Dihydronaphthalene Glutathione-Lyase (Epoxide-Forming), EC 2.5.1.18
   (1R,2S)-Naphthalene epoxide + GSH <-> (1R)-Hydroxy-(2R)-glutathionyl-1,2-dihydronaphthalene  (cytosol)
   Genes: hsi:BOX17_13615 or bbt:BBta_6889

19. 1-Nitro-7-Glutathionyl-8-Hydroxy-7,8-Dihydronaphthalene Glutathione-Lyase (Epoxide-Forming), EC 2.5.1.18
   GSH + 1-Nitronaphthalene-7,8-oxide <-> 1-Nitro-7-glutathionyl-8-hydroxy-7,8-dihydronaphthalene  (cytosol)
   Genes: hsi:BOX17_13615 or bbt:BBta_6889

20. Trichloroethanol:NAD+ oxidoreductase, EC 1.1.1.1
   Chloral hydrate + NADH + H+ <-> Trichloroethanol + H2O + NAD  (cytosol)
   Genes: rpa:RPA2018 or hma:pNG7103 or nfa:NFA_12770

21. 1,2-Dihydronaphthalene-1,2-diol dehydrogenase, EC 1.3.1.20
   1,2-Dihydronaphthalene-1,2-diol + NADP -> 1,2-Naphthalenediol + NADPH + H+  (cytosol)
   Genes: ppy:PPE_00921